3-deoxy-D-manno-octulosonate biosynthesis in Erwinia typographi

Class: Carbohydrate biosynthesis. Proteins placed by automatic annotation (unreviewed entries).

Sub-pathway: 3-deoxy-D-manno-octulosonate from D-ribulose 5-phosphate
Step 2 of 3: 3-deoxy-8-phosphooctulonate synthase (EC 2.5.1.55). Genes: kdsA (NG99_06640, A0A0A4AAH7)
  D-arabinose 5-phosphate + phosphoenolpyruvate + H2O = 3-deoxy-alpha-D-manno-2-octulosonate-8-phosphate + phosphate [RHEA:14053]
Step 3 of 3: 3-deoxy-manno-octulosonate-8-phosphatase (EC 3.1.3.45). Genes: NG99_07600 (A0A0A3ZA69)
  3-deoxy-alpha-D-manno-2-octulosonate-8-phosphate + H2O = 3-deoxy-alpha-D-manno-oct-2-ulosonate + phosphate [RHEA:11500]
